One subsystem of KBase model GCF_000063445.1, a genome-scale metabolic model of Methanocella arvoryzae MRE50: 11 reactions and 2 genes.
The model file names no subsystems; reactions are grouped by the subsystem or pathway that their identifiers have in BiGG, VMH, KEGG or MetaCyc, so a group may be only a fragment of its pathway.

- 2-Oxoglutarate + L-Tyrosine <=> L-Glutamate + p-hydroxyphenylpyruvate in the cytosol. L-Tyrosine:2-oxoglutarate aminotransferase (EC 2.6.1.1, 2.6.1.5, 2.6.1.57), encoded by RCI_RS02210 or hisC.
- S-Adenosyl-L-methionine + 2-Octaprenyl-6-methoxy-1,4-benzoquinone => S-Adenosyl-homocysteine + H+ + 2-Octaprenyl-3-methyl-6-methoxy-1,4-benzoquinone in the cytosol. rxn03397_c0 (EC 2.1.1.201), no gene assigned.
- NADPH + O2 + H+ + 2-Octaprenyl-3-methyl-6-methoxy-1,4-benzoquinone => H2O + NADP + 2-Octaprenyl-3-methyl-5-hydroxy-6-methoxy-1,4-benzoquinone in the cytosol. 2-Octaprenyl-3-methyl-6-methoxy-1,4-benzoquinone ,NADPH2:oxygen oxidoreductase (EC 1.14.13.-), no gene assigned.
- S-Adenosyl-L-methionine + 2-Octaprenyl-3-methyl-5-hydroxy-6-methoxy-1,4-benzoquinone => S-Adenosyl-homocysteine + H+ + Ubiquinone-8 in the cytosol. 3-demethylubiquinone-9 3-o-methyltransferase (EC 2.1.1.64), no gene assigned.
- S-Adenosyl-L-methionine + 2-Octaprenyl-6-hydroxyphenol => S-Adenosyl-homocysteine + H+ + 2-Octaprenyl-6-methoxyphenol in the cytosol. S-adenosyl-L-methionine:3-(all-trans-octaprenyl)benzene-1,2-diol 2-O-methyltransferase (EC 2.1.1.222), no gene assigned.
- Chorismate => Isochorismate in the cytosol. Chorismate hydroxymutase (EC 5.4.4.2, 5.4.99.6), no gene assigned.
- 4-Hydroxybenzoate + Farnesylfarnesylgeraniol => PPi + H+ + 3-Octaprenyl-4-hydroxybenzoate in the cytosol. all-trans-octaprenyl-diphosphate:4-hydroxybenzoate 3-octaprenyltransferase (EC 2.5.1.-, 2.5.1.39), no gene assigned.
- H+ + 3-Octaprenyl-4-hydroxybenzoate => CO2 + 2-Octaprenylphenol in the cytosol. 3-octaprenyl-4-hydroxybenzoate carboxy-lyase (EC 4.1.1.-), no gene assigned.
- SHCHC => H2O + Succinylbenzoate in the cytosol. (1R,6R)-6-hydroxy-2-succinylcyclohexa-2,4-diene-1-carboxylate hydrolyase (2-succinylbenzoate-forming) (EC 4.2.1.113), no gene assigned.
- ATP + CoA + Succinylbenzoate => PPi + AMP + H+ + Succinylbenzoyl-CoA in the cytosol. O-Succinylbenzoate:CoA ligase (AMP-forming) (EC 6.2.1.26), no gene assigned.
- Succinylbenzoyl-CoA => CoA + 1-4-Dihydroxy-2-naphthoate in the cytosol. O-Succinylbenzoyl-CoA 1,4-dihydroxy-2-naphthoate-lyase (EC 4.1.3.36), no gene assigned.

Subsystem: Ubiquinone and other terpenoid-quinone biosynthesis